A KEGG organism pathway
Organism: Bifidobacterium scardovii (Prokaryotes > Bacteria > Actinomycetota > Bifidobacterium)
Derived from the reference map by orthology, which does not show that the pathway is active here.

Reaction sequence 1:
(1) 3-Phospho-D-glycerate => 3-Phosphonooxypyruvate. 3-Phospho-D-glycerate + NAD+ <=> 3-Phosphonooxypyruvate + NADH + H+ (R01513, EC 1.1.1.95). Catalysed by D-3-phosphoglycerate dehydrogenase / 2-oxoglutarate reductase: BBSC_1835.
(2) 3-Phosphonooxypyruvate => O-Phospho-L-serine. O-Phospho-L-serine + 2-Oxoglutarate <=> 3-Phosphonooxypyruvate + L-Glutamate (R04173, EC 2.6.1.52). Catalysed by phosphoserine aminotransferase: BBSC_0596.
(3) O-Phospho-L-serine => L-Serine. O-Phospho-L-serine + H2O <=> L-Serine + Orthophosphate (R00582, EC 3.1.3.3). Catalysed by phosphoserine phosphatase: BBSC_0974.

Further reactions:
* 2-Phospho-D-glycerate <=> Phosphoenolpyruvate. 2-Phospho-D-glycerate <=> Phosphoenolpyruvate + H2O (R00658, EC 4.2.1.11). Catalysed by enolase 1/2/3: BBSC_1435.
* Phosphoenolpyruvate => Oxaloacetate. Orthophosphate + Oxaloacetate <=> H2O + Phosphoenolpyruvate + CO2 (R00345, EC 4.1.1.31). Catalysed by phosphoenolpyruvate carboxylase: BBSC_0051.
* Acetate <=> Acetyl phosphate. ATP + Acetate <=> ADP + Acetyl phosphate (R00315, EC 2.7.2.1). Catalysed by acetate kinase: BBSC_1153.
* Acetyl phosphate <=> Acetyl-CoA. Acetyl-CoA + Orthophosphate <=> CoA + Acetyl phosphate (R00230, EC 2.3.1.8). Catalysed by phosphate acetyltransferase: BBSC_1157.
* Glycerone phosphate <=> D-Fructose 1,6-bisphosphate. D-Fructose 1,6-bisphosphate <=> Glycerone phosphate + D-Glyceraldehyde 3-phosphate (R01068, EC 4.1.2.13). Catalysed by fructose-bisphosphate aldolase, class II: BBSC_0136.
* 2-Phospho-D-glycerate <=> 3-Phospho-D-glycerate (R01518, EC 5.4.2.11). Catalysed by 2,3-bisphosphoglycerate-dependent phosphoglycerate mutase: BBSC_0592, BBSC_1556.

The pathway described above: Methane metabolism - Bifidobacterium scardovii
KEGG pathway bsca00680
Class: Metabolism > Energy metabolism

Methane is metabolized principally by methanotrophs and methanogens in the global carbon cycle. Methanotrophs consume methane as the only source of carbon, while methanogens produce methane as a metabolic byproduct. Methylotrophs, which are microorganisms that can obtain energy for growth by oxidizing one-carbon compounds, such as methanol and methane, are situated between methanotrophs and methanogens. Methanogens can obtain energy for growth by converting a limited number of substrates to methane under anaerobic conditions. Three types of methanogenic pathways are known: CO2 to methane, methanol to methane, and acetate to methane. Methanogens use 2-mercaptoethanesulfonate (CoM; coenzyme M) as the terminal methyl carrier in methanogenesis and have four enzymes for CoM biosynthesis. Coenzyme B-Coenzyme M heterodisulfide reductase (Hdr), requiring for the final reaction steps of methanogenic pathway, is divided into two types: cytoplasmic HdrABC in most methanogens and membrane-bound HdrED in Methanosarcina species. In methanotrophs and methyltrophs methane is oxidized to form formaldehyde, which is at the diverging point for further oxidation to CO2 for energy source and assimilation for biosynthesis. There are three pathways that convert formaldehyde to C2 or C3 compounds: serine pathway, ribulose monophosphate pathway, and xylulose monophosphate pathway. The first two pathways are found in prokaryotes and the third is found in yeast. As a special case of methylotrophs, various amines can be used as carbon sources in trimethylamine metabolism.

Modules complete in this genome:
* Serine biosynthesis, glycerate-3P => serine (M00020)
